Pathway: Glutathione metabolism - Orbus wheelerorum
KEGG pathway owh00480
Organism: Orbus wheelerorum (Prokaryotes > Bacteria > other Gammaproteobacteria > Orbus)
The steps and any description are KEGG's general ones. This genome's genes are matched to them by orthology.
Class: Metabolism > Metabolism of other amino acids

## Glutathione biosynthesis, glutamate => glutathione (module M00118, complete in this genome)
(1) L-Glutamate => gamma-L-Glutamyl-L-cysteine. ATP + L-Glutamate + L-Cysteine <=> ADP + Orthophosphate + gamma-L-Glutamyl-L-cysteine (R00894, EC 6.3.2.2). Catalysed by glutamate---cysteine ligase: gshA (RHO14_05795).
(2) gamma-L-Glutamyl-L-cysteine => Glutathione. ATP + gamma-L-Glutamyl-L-cysteine + Glycine <=> ADP + Orthophosphate + Glutathione (R00497, EC 6.3.2.3). Catalysed by glutathione synthase: gshB (RHO14_08835).

## Further reactions
- NADPH + Glutathione disulfide => NADP+ + Glutathione. 2 Glutathione + NADP+ <=> Glutathione disulfide + NADPH + H+ (R00115, EC 1.8.1.7). Catalysed by glutathione reductase (NADPH): gorA (RHO14_11570).
- Cys-Gly => Glycine + L-Cysteine. Cys-Gly + H2O <=> L-Cysteine + Glycine (R00899, EC 3.4.11.1, 3.4.11.2, 3.4.11.23, 3.4.13.-). Catalysed by leucyl aminopeptidase: RHO14_07475; aminopeptidase N: pepN (RHO14_02215); dipeptidase D: RHO14_08600; PepB aminopeptidase: pepB (RHO14_00505).
- Spermidine + Glutathione => Glutathionylspermidine. ATP + Glutathione + Spermidine <=> ADP + Orthophosphate + Glutathionylspermidine (R01917, EC 6.3.1.8). Catalysed by glutathionylspermidine amidase/synthetase: gss (RHO14_01745).
- Glutathionylspermidine => Spermidine + Glutathione. Glutathionylspermidine + H2O <=> Glutathione + Spermidine (R01918, EC 3.5.1.78). Catalysed by glutathionylspermidine amidase/synthetase: gss.
- RX + Glutathione => R-S-Glutathione. RX + Glutathione <=> Halide + R-S-Glutathione (R03522, EC 2.5.1.18). Catalysed by glutathione S-transferase: gstA (RHO14_02485), RHO14_07655.
- R-S-Cysteinylglycine => S-Substituted L-cysteine + Glycine. R-S-Cysteinylglycine + H2O <=> S-Substituted L-cysteine + Glycine (R04951, EC 3.4.11.1, 3.4.11.2, 3.4.11.23, 3.4.13.-). Catalysed by leucyl aminopeptidase: RHO14_07475; aminopeptidase N: pepN; dipeptidase D: RHO14_08600; PepB aminopeptidase: pepB.
- NADP+ => NADPH. Isocitrate + NADP+ <=> 2-Oxoglutarate + CO2 + NADPH + H+ (R00267, EC 1.1.1.42). Catalysed by isocitrate dehydrogenase: icd (RHO14_09565).
- NADP+ => NADPH. 6-Phospho-D-gluconate + NADP+ <=> D-Ribulose 5-phosphate + CO2 + NADPH + H+ (R01528, EC 1.1.1.44). Catalysed by 6-phosphogluconate dehydrogenase: gndA (RHO14_05975).
- NADP+ => NADPH. beta-D-Glucose 6-phosphate + NADP+ <=> D-Glucono-1,5-lactone 6-phosphate + NADPH + H+ (R02736, EC 1.1.1.363, 1.1.1.49). Catalysed by glucose-6-phosphate 1-dehydrogenase: zwf (RHO14_10230).

## Modules complete in this genome
- Glutathione biosynthesis, glutamate => glutathione (M00118)
